Organism: Cardamine hirsuta
Source: MapMan bin assignment (PLAZA 5.0)

Genes assigned to this bin (2):
- CARHR017330
- CARHR072460

MapMan bin: Cell wall organisation > cellulose > cellulose synthase complex (CSC) > CSC trafficking > regulatory protein (SHOU4)
Identifier: 21.1.1.3.1
Parent bin: Cell wall organisation > cellulose > cellulose synthase complex (CSC) > CSC trafficking
